Homologous recombination - Qipengyuania gelatinilytica
KEGG pathway qge03440
Organism: Qipengyuania gelatinilytica (Prokaryotes > Bacteria > Alphaproteobacteria > Qipengyuania)
Projected from a reference pathway through KEGG orthologs, so not all of it need apply to this organism.
Class: Genetic Information Processing > Replication and repair

Genes:
  recJ (K3136_00010): single-stranded-DNA-specific exonuclease RecJ [K07462; EC 3.1.-.-]
  ssb (K3136_05620): single-stranded DNA-binding protein [K03111]
  recF (K3136_12605): DNA replication/repair protein RecF [K03629]
  K3136_13390: recombination protein O N-terminal domain-containing protein [K03584]
  recR (K3136_04745): recombination mediator RecR [K06187]
  recA (K3136_02210): recombinase RecA [K03553]
  polA (K3136_09820): DNA polymerase I [K02335; EC 2.7.7.7]
  ruvA (K3136_10145): Holliday junction branch migration protein RuvA [K03550]
  ruvB (K3136_10155): Holliday junction branch migration DNA helicase RuvB [K03551; EC 5.6.2.4]
  ruvC (K3136_06795): crossover junction endodeoxyribonuclease RuvC [K01159; EC 3.1.21.10]
  recG (K3136_13695): ATP-dependent DNA helicase RecG [K03655; EC 5.6.2.4]
  dnaE (K3136_00825): DNA polymerase III subunit alpha [K02337; EC 2.7.7.7]
  dnaN (K3136_00505): DNA polymerase III subunit beta [K02338; EC 2.7.7.7]
  K3136_03560: DNA polymerase III subunit gamma/tau [K02343; EC 2.7.7.7]
  K3136_07645: DNA polymerase III subunit delta [K02340; EC 2.7.7.7]
  K3136_01465: AAA family ATPase [K02341; EC 2.7.7.7]
  dnaQ (K3136_08565): DNA polymerase III subunit epsilon [K02342; EC 2.7.7.7]
  K3136_12720: DNA polymerase III subunit chi [K02339; EC 2.7.7.7]
  K3136_12880: primosomal protein N' [K04066; EC 5.6.2.4]
